GDP-alpha-D-mannose biosynthesis in Sphingomonas crocodyli

Class: Nucleotide-sugar biosynthesis. Proteins placed by automatic annotation (unreviewed entries).

Other members. Genes: EOD43_17850 (A0A437LXL7), EOD43_04210 (A0A437M5X1)
